A KEGG organism pathway
Organism: Aequorivita marisscotiae (Prokaryotes > Bacteria > Bacteroidota > Aequorivita)
Projected from a reference pathway through KEGG orthologs, so not all of it need apply to this organism.
Only part of this genome's gene assignments is listed here.

Reactions
- Acetyl-CoA => Malonyl-CoA. ATP + Acetyl-CoA + HCO3- <=> ADP + Orthophosphate + Malonyl-CoA (R00742, EC 6.4.1.2). Catalysed by acetyl-CoA carboxylase, biotin carboxylase subunit: accC (QCQ61_04745), accC (QCQ61_09820); acetyl-CoA carboxylase carboxyl transferase subunit beta: accD (QCQ61_07590); acetyl-CoA carboxylase biotin carboxyl carrier protein: accB (QCQ61_04740).
- (S)-Methylmalonyl-CoA => (R)-Methylmalonyl-CoA. (R)-Methylmalonyl-CoA <=> (S)-Methylmalonyl-CoA (R02765, EC 5.1.99.1). Catalysed by methylmalonyl-CoA/ethylmalonyl-CoA epimerase: mce (QCQ61_04700).
- (R)-Methylmalonyl-CoA <=> Succinyl-CoA (R00833, EC 5.4.99.2). Catalysed by methylmalonyl-CoA mutase: scpA (QCQ61_15040).
- Fumarate <=> (S)-Malate. (S)-Malate <=> Fumarate + H2O (R01082, EC 4.2.1.2). Catalysed by fumarate hydratase, class II: fumC (QCQ61_13940).
- Oxaloacetate => (S)-Malate. (S)-Malate + NAD+ <=> Oxaloacetate + NADH + H+ (R00342, EC 1.1.1.37). Catalysed by malate dehydrogenase: mdh (QCQ61_06925).
- Succinate => Succinyl-CoA. ATP + Succinate + CoA <=> ADP + Orthophosphate + Succinyl-CoA (R00405, EC 6.2.1.5). Catalysed by succinyl-CoA synthetase alpha subunit: sucD (QCQ61_12650); succinyl-CoA synthetase beta subunit: sucC (QCQ61_09220).
- Isocitrate => cis-Aconitate. Isocitrate <=> cis-Aconitate + H2O (R01900, EC 4.2.1.3). Catalysed by aconitate hydratase A / 2-methylisocitrate dehydratase: QCQ61_00365.
- cis-Aconitate => Citrate. Citrate <=> cis-Aconitate + H2O (R01325, EC 4.2.1.3). Catalysed by aconitate hydratase A / 2-methylisocitrate dehydratase: QCQ61_00365.
- 5,10-Methylenetetrahydrofolate => 5-Methyltetrahydrofolate. 5-Methyltetrahydrofolate + NAD+ <=> 5,10-Methylenetetrahydrofolate + NADH + H+ (R07168, EC 1.5.1.54). Catalysed by methylenetetrahydrofolate reductase (NADH): metF (QCQ61_01490).
- Acetyl-CoA <=> Acetyl phosphate. Acetyl-CoA + Orthophosphate <=> CoA + Acetyl phosphate (R00230, EC 2.3.1.8). Catalysed by phosphate acetyltransferase: pta (QCQ61_14645).
- Acetate => Acetyl-CoA. ATP + Acetate + CoA <=> AMP + Diphosphate + Acetyl-CoA (R00235, EC 6.2.1.1). Catalysed by acetyl-CoA synthetase: acs (QCQ61_14685).

Name of this pathway: Carbon fixation pathways in prokaryotes - Aequorivita marisscotiae
KEGG pathway aequ00720
Class: Metabolism > Energy metabolism

Carbon fixation is an important pathway for autotrophs living in various environments. Plants and cyanobacteria fix CO2 as organic compounds using solar energy mainly by the reductive pentose phosphate cycle (also called Calvin cycle, Calvin-Benson cycle, or Calvin-Benson-Bassham cycle). There are, at least, five additional carbon fixation pathways known to exist in autotrophic bacteria and archaea, which differ in reducing compounds, energy source, and oxygen sensitivity of enzymes. (i) The reductive citric acid cycle (Arnon-Buchanan cycle) is found in microaerophiles and anaerobes, such as green sulfur bacteria. In one complete turn of this cycle, four molecules of CO2 are fixed by the enzymes that are sensitive to oxygen, resulting in the production of one molecule of oxaloacetate, which is itself an intermediate of the cycle. (ii) The reductive acetyl-CoA pathway (Wood-Ljungdahl pathway) is found in strictly anaerobic bacteria and archaea (Proteobacteria, Planctomycetes, Spirochaetes, and Euryarchaeota), some of which are methane-forming. A bifunctional enzyme, carbon monoxide dehydrogenase/acetyl-CoA synthase, catalyzes the reactions from CO2 to CO and from CO2 to a methyl group, and then to generate acetyl-CoA. (iii) The 3-hydroxypropionate bicycle is found in some green non-sulphur bacteria of the family Chloroflexaceae. In one complete turn of this bicycle, three molecules of bicarbonate are converted into one molecule of pyruvate. In addition, this bicycle provides the secondary benefit of useful intermediates for biosynthesis: acetyl-CoA, glyoxylate, and succinyl-CoA. (iv) The hydroxypropionate-hydroxybutyrate cycle is found in aerobic Crenarchaeota, Acidianus, Metallosphaera, and Sulfolobales. Some of the intermediates and the carboxylation reactions are the same as in the 3-hydroxypropionate bicycle. One complete turn of this cycle generates two molecules of acetyl-CoA, one of which is reutilized in the the cycle and the other is removed for cell material biosynthesis. (v) The dicarboxylate-hydroxybutyrate cycle was named after its intermediates: succinate (a kind of dicarboxylate) and hydroxybutyrate. This cycle has been found only in Ignicoccus hospitals, a strictly anaerobic hyperthermophilic archaea. Recent genome study suggests that this cycle may exist in Desulfurococcales (to which Ignicoccus belongs) and Thermoproteales (a taxon close to the origin of archaea). The first half of the cycle, from acetyl-CoA to succinate-CoA, corresponds to the reductive citric acid cycle and the latter half of the cycle, from succinate-CoA to two molecules of acetyl-CoA, corresponds to the hydroxypropionate-hydroxybutyrate cycle.

Modules complete in this genome
- Phosphate acetyltransferase-acetate kinase pathway, acetyl-CoA => acetate (M00579)
